Pyridoxine 5'-phosphate biosynthesis in Pleomorphomonas diazotrophica

Class: Cofactor biosynthesis. Proteins placed by automatic annotation (unreviewed entries).

Sub-pathway: pyridoxine 5'-phosphate from D-erythrose 4-phosphate
Step 4 of 5: 4-hydroxythreonine-4-phosphate dehydrogenase (EC 1.1.1.262). Genes: pdxA (CXZ10_00385, A0A1I4U7F3)
  4-(phosphooxy)-L-threonine + NAD(+) = 3-amino-2-oxopropyl phosphate + CO2 + NADH [RHEA:32275]
Step 5 of 5: pyridoxine 5'-phosphate synthase (EC 2.6.99.2). Genes: pdxJ (CXZ10_01445, A0A1I4VG18)
  3-amino-2-oxopropyl phosphate + 1-deoxy-D-xylulose 5-phosphate = pyridoxine 5'-phosphate + phosphate + 2 H2O + H(+) [RHEA:15265]
